Siroheme biosynthesis in Micropruina glycogenica

Class: Porphyrin-containing compound metabolism. Proteins placed by automatic annotation (unreviewed entries).

Sub-pathway: sirohydrochlorin from precorrin-2
Step 1 of 1: precorrin-2 dehydrogenase (EC 1.3.1.76). Genes: MPLG2_1856 (A0A2N9JGK0), MPLG2_3511 (A0A2N9JLT5)
  precorrin-2 + NAD(+) = sirohydrochlorin + NADH + 2 H(+) [RHEA:15613]
